EIF5A hypusination in Prunus yedoensis var. nudiflora

Class: Protein modification. Proteins placed by automatic annotation (unreviewed entries).

Member: deoxyhypusine monooxygenase (EC 1.14.99.29). Genes: Pyn_19965 (A0A314ZLV5)
  [eIF5A protein]-deoxyhypusine + AH2 + O2 = [eIF5A protein]-hypusine + A + H2O [RHEA:14101]
